Tetrahydrofolate interconversion in Mucilaginibacter terrigena

Class: One-carbon metabolism. Proteins placed by automatic annotation (unreviewed entries).

Member: glycine hydroxymethyltransferase (EC 2.1.2.1). Genes: glyA (EWM62_18425, A0A4Q5LH25)
  (6R)-5,10-methylene-5,6,7,8-tetrahydrofolate + glycine + H2O = (6S)-5,6,7,8-tetrahydrofolate + L-serine [RHEA:15481]
Member: methylenetetrahydrofolate reductase (NADH) (EC 1.5.1.54); methylenetetrahydrofolate reductase [NAD(P)H] (EC 1.5.1.20). Genes: metF (EWM62_16700, A0A4Q5LLY6)
  (6S)-5-methyl-5,6,7,8-tetrahydrofolate + NAD(+) = (6R)-5,10-methylene-5,6,7,8-tetrahydrofolate + NADH + H(+) [RHEA:19821]
Member: methenyltetrahydrofolate cyclohydrolase (EC 3.5.4.9); methylenetetrahydrofolate dehydrogenase (NADP(+)) (EC 1.5.1.5). Genes: folD (EWM62_01875, A0A4Q5LRX3)
  (6R)-5,10-methenyltetrahydrofolate + H2O = (6R)-10-formyltetrahydrofolate + H(+) [RHEA:23700]
  (6R)-5,10-methylene-5,6,7,8-tetrahydrofolate + NADP(+) = (6R)-5,10-methenyltetrahydrofolate + NADPH [RHEA:22812]
